Nitrate reduction (assimilation) in Pseudomonas jessenii

Class: Nitrogen metabolism. Proteins placed by automatic annotation (unreviewed entries).

Other members. Genes: SAMN04490187_4622 (A0A1H4T288), SAMN04490187_2802 (A0A231GNL8), FHG55_25640 (A0A5C4KQF6)
